Organism: Ceratophyllum demersum
Source: MapMan bin assignment (PLAZA 5.0)

Genes assigned to this bin (2):
- CDE02G4364
- CDE09G0356

MapMan bin: Photosynthesis > photophosphorylation > photosystem II > assembly > regulatory protein (Psb28)
Identifier: 1.1.1.3.9
Parent bin: Photosynthesis > photophosphorylation > photosystem II > assembly
